# Gpr31
Organism: Mus musculus (translated from human by orthology)
Evidence: text mining, prediction, high-throughput screens or automatic expansion of pathway diagrams; not curated as such by hand
Identifier: F8VQN3
Protein name: 12-(S)-hydroxy-5,8,10,14-eicosatetraenoic acid receptor

Text-mined or predicted regulation:
Transcription factors without a cited paper, each regulates transcription of Gpr31: Batf [ENCODE-proximal]